Fatty acid biosynthesis in Polynucleobacter campilacus

Class: Lipid metabolism. Proteins placed by automatic annotation (unreviewed entries).

Member: enoyl-[acyl-carrier-protein] reductase (NADH) (EC 1.3.1.9). Genes: CBI31_03300 (A0A254PVA7)
  a 2,3-saturated acyl-[ACP] + NAD(+) = a (2E)-enoyl-[ACP] + NADH + H(+) [RHEA:10240]
Member: beta-ketoacyl-[acyl-carrier-protein] synthase III (EC 2.3.1.180). Genes: fabH (CBI31_00465, A0A254PW23)
  malonyl-[ACP] + acetyl-CoA + H(+) = 3-oxobutanoyl-[ACP] + CO2 + CoA [RHEA:12080]
Member: 3-oxoacyl-[acyl-carrier-protein] reductase (EC 1.1.1.100). Genes: fabG (CBI31_00475, A0A254Q1R8)
  a (3R)-hydroxyacyl-[ACP] + NADP(+) = a 3-oxoacyl-[ACP] + NADPH + H(+) [RHEA:17397]
Member: beta-ketoacyl-[acyl-carrier-protein] synthase I (EC 2.3.1.41); beta-ketoacyl-[acyl-carrier-protein] synthase II (EC 2.3.1.179). Genes: CBI31_00485 (A0A254PW41)
  a fatty acyl-[ACP] + malonyl-[ACP] + H(+) = a 3-oxoacyl-[ACP] + holo-[ACP] + CO2 [RHEA:22836]
  (9Z)-hexadecenoyl-[ACP] + malonyl-[ACP] + H(+) = 3-oxo-(11Z)-octadecenoyl-[ACP] + holo-[ACP] + CO2 [RHEA:55040]
Other members. Genes: CBI31_07615 (A0A254PUF4), acpP (CBI31_00480, A0A254Q5I3)
